Starch and sucrose metabolism - Draconibacterium orientale
KEGG pathway dori00500
Organism: Draconibacterium orientale (Prokaryotes > Bacteria > Bacteroidota > Draconibacterium)
Derived from the reference map by orthology, which does not show that the pathway is active here.
Class: Metabolism > Carbohydrate metabolism

Glycogen degradation, glycogen => glucose-6P (module M00855, partly present)
(1) Starch => D-Glucose 1-phosphate. Starch + Orthophosphate <=> Amylose + D-Glucose 1-phosphate (R02111, EC 2.4.1.1). Catalysed by 4-alpha-glucanotransferase: FH5T_21970; pullulanase: FH5T_07080.
(2) D-Glucose 1-phosphate <=> D-Glucose 6-phosphate (R08639, EC 5.4.2.2). Catalysed by phosphoglucomutase: FH5T_16780.

Further reactions
ADP-glucose => Amylose. ADP-glucose + Amylose <=> ADP + Amylose (R02421, EC 2.4.1.21). Catalysed by starch synthase: FH5T_06025.
Amylose <=> Starch (R02110, EC 2.4.1.18). Catalysed by 1,4-alpha-glucan branching enzyme: FH5T_06805.
D-Glucose 1-phosphate => CDP-glucose. CTP + D-Glucose 1-phosphate <=> Diphosphate + CDP-glucose (R00956, EC 2.7.7.33). Catalysed by glucose-1-phosphate cytidylyltransferase: FH5T_18695, FH5T_18715.
D-Glucose => D-Glucose 6-phosphate. ATP + D-Glucose <=> ADP + D-Glucose 6-phosphate (R00299, EC 2.7.1.1, 2.7.1.2). Catalysed by hexokinase: FH5T_05565; glucokinase: FH5T_07210.
D-Glucose 6-phosphate <=> D-Fructose 6-phosphate (R00771, EC 5.3.1.9). Catalysed by glucose-6-phosphate isomerase: pgi (FH5T_11635).
UDP-glucose + D-Glucose 6-phosphate => alpha,alpha'-Trehalose 6-phosphate. UDP-glucose + alpha-D-Glucose 6-phosphate <=> UDP + alpha,alpha'-Trehalose 6-phosphate (R02737, EC 2.4.1.15). Catalysed by trehalose 6-phosphate synthase/phosphatase: FH5T_13995.
alpha,alpha'-Trehalose 6-phosphate => alpha,alpha-Trehalose. alpha,alpha'-Trehalose 6-phosphate + H2O <=> alpha,alpha-Trehalose + Orthophosphate (R02778, EC 3.1.3.12). Catalysed by trehalose 6-phosphate synthase/phosphatase: FH5T_13995.
Cellobiose => D-Glucose. Cellobiose + H2O <=> 2 D-Glucose (R00306, EC 3.2.1.21). Catalysed by beta-glucosidase: FH5T_00890, FH5T_00900, FH5T_02290, FH5T_02305, FH5T_02360, FH5T_03590, FH5T_06650, FH5T_15630, FH5T_15650, FH5T_15670, FH5T_15675, FH5T_19670.
Cellulose => Cellodextrin. Cellulose + H2O <=> Cellulose + Cellodextrin (R11307, EC 3.2.1.4). Catalysed by endoglucanase: FH5T_02350, FH5T_02390, FH5T_03385, FH5T_04820, FH5T_05835, FH5T_09915, FH5T_15835, FH5T_15850, FH5T_17335, FH5T_22070.
Cellodextrin => Cellobiose + D-Glucose. Cellodextrin + (n-2) H2O <=> (n-2) D-Glucose + Cellobiose (R02887, EC 3.2.1.21). Catalysed by beta-glucosidase: FH5T_00890, FH5T_00900, FH5T_02290, FH5T_02305, FH5T_02360, FH5T_03590, FH5T_06650, FH5T_15630, FH5T_15650, FH5T_15670, FH5T_15675, FH5T_19670.
Cellodextrin <=> Cellobiose (R11308, EC 3.2.1.4). Catalysed by endoglucanase: FH5T_02350, FH5T_02390, FH5T_03385, FH5T_04820, FH5T_05835, FH5T_09915, FH5T_15835, FH5T_15850, FH5T_17335, FH5T_22070.
Starch => D-Glucose. Starch + H2O <=> D-Glucose + Starch (R01790, EC 3.2.1.3). Catalysed by glucan 1,4-alpha-glucosidase: FH5T_04430.
Starch <=> Dextrin + Maltose (R02112, EC 3.2.1.1). Catalysed by alpha-amylase: FH5T_06785.
Maltose => D-Glucose. Maltose + H2O <=> 2 D-Glucose (R00028, EC 3.2.1.20). Catalysed by alpha-glucosidase: FH5T_02365, FH5T_09210.
Maltose => D-Glucose + beta-D-Glucose 1-phosphate. Maltose + Orthophosphate <=> D-Glucose + beta-D-Glucose 1-phosphate (R01555, EC 2.4.1.8). Catalysed by maltose phosphorylase: FH5T_08535.
Maltose => D-Glucose + Amylose. Amylose + n D-Glucose <=> n Maltose (R05196, EC 2.4.1.25). Catalysed by 4-alpha-glucanotransferase: FH5T_21970.
Dextrin => D-Glucose. Dextrin + H2O <=> D-Glucose + Dextrin (R01791, EC 3.2.1.3). Catalysed by glucan 1,4-alpha-glucosidase: FH5T_04430.
Maltodextrin => Maltose. Maltodextrin + H2O <=> Maltose (R11262, EC 3.2.1.1). Catalysed by alpha-amylase: FH5T_06785.
Sucrose => D-Glucose + D-Fructose. Sucrose + H2O <=> D-Fructose + D-Glucose (R00801, EC 3.2.1.20). Catalysed by alpha-glucosidase: FH5T_02365, FH5T_09210.
D-Fructose => D-Fructose 6-phosphate. ATP + D-Fructose <=> ADP + D-Fructose 6-phosphate (R00760, EC 2.7.1.1, 2.7.1.4). Catalysed by hexokinase: FH5T_05565; fructokinase: FH5T_00610, FH5T_07720, FH5T_11580.
Sucrose <=> D-Fructose + D-Glucose 1-phosphate. Sucrose + Orthophosphate <=> D-Fructose + D-Glucose 1-phosphate (R00803, EC 2.4.1.7). Catalysed by sucrose phosphorylase: FH5T_18340.
beta-D-Glucoside => D-Glucose. beta-D-Glucoside + H2O <=> D-Glucose + ROH (R03527, EC 3.2.1.21). Catalysed by beta-glucosidase: FH5T_00890, FH5T_00900, FH5T_02290, FH5T_02305, FH5T_02360, FH5T_03590, FH5T_06650, FH5T_15630, FH5T_15650, FH5T_15670, FH5T_15675, FH5T_19670.
